AMP biosynthesis via salvage pathway in Puccinia graminis f. sp. tritici CRL 75-36-700-3

Class: Purine metabolism. Proteins placed by automatic annotation (unreviewed entries).

Sub-pathway: AMP from adenine
Step 1 of 1: adenine phosphoribosyltransferase (EC 2.4.2.7). Genes: PGTG_10628 (E3KIX5)
  AMP + diphosphate = 5-phospho-alpha-D-ribose 1-diphosphate + adenine [RHEA:16609]

Sub-pathway: AMP from adenosine
Step 1 of 1: adenosine kinase (EC 2.7.1.20). Genes: PGTG_03432 (E3JZK1)
  adenosine + ATP = AMP + ADP + H(+) [RHEA:20824]
